7,8-dihydroneopterin triphosphate biosynthesis in Inquilinus limosus

Class: Cofactor biosynthesis. Proteins placed by automatic annotation (unreviewed entries).

Sub-pathway: 7,8-dihydroneopterin triphosphate from GTP
Step 1 of 1: GTP cyclohydrolase I (EC 3.5.4.16). Genes: folE (BWR60_35650, A0A211YSJ1)
  GTP + H2O = 7,8-dihydroneopterin 3'-triphosphate + formate + H(+) [RHEA:17473]
